RNA biosynthesis > RNA polymerase II-dependent transcription > transcription initiation > TFIIe basal transcription factor heterodimer
Setaria italica, MapMan bin assignment (PLAZA 5.0)

Identifier: 15.3.3.3
Parent bin: RNA biosynthesis > RNA polymerase II-dependent transcription > transcription initiation
Child terms with annotated genes: RNA biosynthesis > RNA polymerase II-dependent transcription > transcription initiation > TFIIe basal transcription factor heterodimer > subunit alpha (2); RNA biosynthesis > RNA polymerase II-dependent transcription > transcription initiation > TFIIe basal transcription factor heterodimer > subunit beta (4)

RNA biosynthesis > RNA polymerase II-dependent transcription > transcription initiation > TFIIe basal transcription factor heterodimer > subunit alpha (2):
- Seita.1G144100
- Seita.9G251400

RNA biosynthesis > RNA polymerase II-dependent transcription > transcription initiation > TFIIe basal transcription factor heterodimer > subunit beta (4):
Seita.4G084000, Seita.9G520600, Seita.4G010100, Seita.9G254600
